L-valine biosynthesis in Volvox africanus

Class: Amino-acid biosynthesis. Proteins placed by automatic annotation (unreviewed entries).

Sub-pathway: L-valine from pyruvate
Step 1 of 4: acetolactate synthase (EC 2.2.1.6). Genes: Vafri_6422 (A0A8J4EVV7)
  2 pyruvate + H(+) = (2S)-2-acetolactate + CO2 [RHEA:25249]
Step 3 of 4: dihydroxy-acid dehydratase (EC 4.2.1.9). Genes: Vafri_7750 (A0A8J4B1S4)
  (2R)-2,3-dihydroxy-3-methylbutanoate = 3-methyl-2-oxobutanoate + H2O [RHEA:24809]
  (2R,3R)-2,3-dihydroxy-3-methylpentanoate = (S)-3-methyl-2-oxopentanoate + H2O [RHEA:27694]

Not placed at a step:
Other members. Genes: Vafri_3052 (A0A8J4AQQ6), Vafri_19194 (A0A8J4BRA8)
